# Secondary metabolism > phenolics > p-coumaroyl-CoA biosynthesis > phenylalanine ammonia lyase activity

Organism: Cardamine hirsuta
Source: MapMan bin assignment (PLAZA 5.0)

Secondary metabolism > phenolics > p-coumaroyl-CoA biosynthesis > phenylalanine ammonia lyase activity > phenylalanine ammonia lyase (PAL) (3):
- CARHR084820
- CARHR131540
- CARHR289320

Secondary metabolism > phenolics > p-coumaroyl-CoA biosynthesis > phenylalanine ammonia lyase activity > substrate adaptor of regulatory SCF ubiquitin ligase (KFB-PAL) (4):
CARHR074810 CARHR170270 CARHR139310 CARHR016170

Secondary metabolism > phenolics > p-coumaroyl-CoA biosynthesis > phenylalanine ammonia lyase activity > substrate adaptor of regulatory SCF ubiquitin ligase (SAGL1) (1):
CARHR044930

Identifier: 9.2.1.1
Parent bin: Secondary metabolism > phenolics > p-coumaroyl-CoA biosynthesis
Child terms with annotated genes: Secondary metabolism > phenolics > p-coumaroyl-CoA biosynthesis > phenylalanine ammonia lyase activity > phenylalanine ammonia lyase (PAL) (3); Secondary metabolism > phenolics > p-coumaroyl-CoA biosynthesis > phenylalanine ammonia lyase activity > substrate adaptor of regulatory SCF ubiquitin ligase (KFB-PAL) (4); Secondary metabolism > phenolics > p-coumaroyl-CoA biosynthesis > phenylalanine ammonia lyase activity > substrate adaptor of regulatory SCF ubiquitin ligase (SAGL1) (1)
